Organism: Pan troglodytes

Receptors in cell-cell communication lists:
- CD163: listed by ConnectomeDB2025; inferred from the human pair; PMID 19473660
- TNFRSF12A: listed by ConnectomeDB2025; inferred from the human pair; PMID 11728344, 12529173

Ligand: TNFSF12